Arginine and proline metabolism in Perlucidibaca aquatica BK296
Subsystem of EMBL GEMs Perlucidibaca aquatica BK296, a genome-scale metabolic model of Perlucidibaca aquatica BK296. It holds 21 reactions and 20 genes.
The model file names no subsystems; reactions are grouped by the subsystem or pathway that their identifiers have in BiGG, VMH, KEGG or MetaCyc, so a group may be only a fragment of its pathway.

- N2-Acetyl-L-ornithine + H2O -> Acetate + Ornithine in the cytosol. Acetylornithine deacetylase (EC 3.5.1.16), encoded by WP_068858051.1.
- Carbamoyl phosphate + Ornithine <-> L-Citrulline + H+ + Phosphate in the cytosol. Ornithine carbamoyltransferase (EC 2.1.3.3), encoded by WP_068858295.1.
- L-Aspartate + ATP + L-Citrulline -> AMP + N(omega)-(L-Arginino)succinate + H+ + Diphosphate in the cytosol. Argininosuccinate synthase (EC 6.3.4.5), encoded by WP_068858305.1.
- N(omega)-(L-Arginino)succinate <-> L-Arginine + Fumarate in the cytosol. Argininosuccinate lyase (EC 4.3.2.1), encoded by WP_068858119.1.
- H+ + Ornithine -> CO2 + Putrescine in the cytosol. Ornithine Decarboxylase (EC 4.1.1.17), encoded by WP_082968853.1.
- 2-Oxoglutarate + Putrescine -> 4-Aminobutanal + L-Glutamate in the cytosol. Putrescine Transaminase (EC 2.6.1.82), no gene assigned.
- 4-Aminobutanal + H2O + NAD+ -> 4-Aminobutanoate + 2 H+ + NADH in the cytosol. Aminobutyraldehyde dehydrogenase (EC 1.2.1.3), encoded by WP_068857459.1.
- 4-Aminobutanoate + 2-Oxoglutarate -> L-Glutamate + Succinic semialdehyde in the cytosol. 4-aminobutyrate transaminase (EC 2.6.1.19), encoded by WP_094078692.1.
- Acetyl-CoA + L-Glutamate -> N-Acetyl-L-glutamate + CoA + H+ in the cytosol. N-acetylglutamate synthase (EC 2.3.1.1), encoded by WP_068858048.1 or WP_068858207.1.
- N-Acetyl-L-glutamate + ATP -> N-Acetyl-L-glutamyl 5-phosphate + ADP in the cytosol. Acetylglutamate kinase (EC 2.7.2.8), encoded by WP_068857910.1.
- N-Acetyl-L-glutamate 5-semialdehyde + NADP+ + Phosphate <-> N-Acetyl-L-glutamyl 5-phosphate + H+ + NADPH in the cytosol. N-acetyl-g-glutamyl-phosphate reductase (EC 1.2.1.38), encoded by WP_068857408.1.
- N2-Acetyl-L-ornithine + 2-Oxoglutarate <-> N-Acetyl-L-glutamate 5-semialdehyde + L-Glutamate in the cytosol. Acetylornithine transaminase (EC 2.6.1.11), encoded by WP_094078692.1.
- ATP + L-Glutamate -> ADP + L-Glutamate 5-phosphate in the cytosol. Glutamate 5-kinase (EC 2.7.2.11), encoded by WP_068861001.1.
- L-Glutamate 5-phosphate + H+ + NADPH -> L-Glutamate 5-semialdehyde + NADP+ + Phosphate in the cytosol. Glutamate-5-semialdehyde dehydrogenase (EC 1.2.1.41), encoded by WP_068860472.1.
- L-Glutamate 5-semialdehyde -> 1-Pyrroline-5-carboxylate + H+ + H2O in the cytosol. L-glutamate 5-semialdehyde dehydratase (spontaneous), spontaneous (no gene).
- 1-Pyrroline-5-carboxylate + 2 H+ + NADPH -> NADP+ + L-Proline in the cytosol. Pyrroline-5-carboxylate reductase (EC 1.5.1.2), encoded by WP_068857840.1.
- H2O + NAD+ + Succinic semialdehyde -> 2 H+ + NADH + Succinate in the cytosol. Succinate-semialdehyde dehydrogenase (NAD) (EC 1.2.1.24), encoded by WP_068857521.1 or WP_068860109.1.
- H2O + NADP+ + Succinic semialdehyde -> 2 H+ + NADPH + Succinate in the cytosol. Succinate-semialdehyde dehydrogenase (NADP) (EC 1.2.1.79), encoded by WP_068860109.1.
- 2-Oxoglutarate + Ornithine -> L-Glutamate + L-Glutamate 5-semialdehyde in the cytosol. Ornithine transaminase (EC 2.6.1.13), encoded by WP_094078692.1.
- H2O + L-Prolinylglycine -> Glycine + L-Proline in the cytosol. Aminopeptidase (pro-gly), encoded by WP_068858223.1 or WP_068859422.1.
- 2 ATP + L-Glutamine + H2O + Bicarbonate -> 2 ADP + Carbamoyl phosphate + L-Glutamate + 2 H+ + Phosphate in the cytosol. Carbamoyl-phosphate synthase (glutamine-hydrolysing) (EC 6.3.5.5), encoded by WP_068857444.1 or WP_068857445.1 or (WP_068857444.1 and WP_068857445.1).

Genes: WP_094078692.1, WP_068857459.1, WP_068857910.1, WP_068858048.1, WP_068858207.1, WP_068858051.1, WP_068857408.1, WP_068858223.1, WP_068859422.1, WP_068858119.1, WP_068858305.1, WP_068857444.1, WP_068857445.1, WP_068860472.1, WP_068861001.1, WP_068858295.1, WP_082968853.1, WP_068857840.1, WP_068857521.1, WP_068860109.1